Peroxisomal fatty acid beta-oxidation in Cytospora leucostoma

Class: Lipid metabolism. Proteins placed by automatic annotation (unreviewed entries).

Member: acyl-CoA oxidase (EC 1.3.3.6). Genes: VPNG_03088 (A0A423XGF2)
  a 2,3-saturated acyl-CoA + O2 = a (2E)-enoyl-CoA + H2O2 [RHEA:38959]
